A KEGG organism pathway
Organism: Nitrospira tepida (Prokaryotes > Bacteria > Nitrospirota > Nitrospira)
The steps and any description are KEGG's general ones. This genome's genes are matched to them by orthology.

Reaction sequence 1:
(1) L-Glutamate => L-Glutamyl 5-phosphate. ATP + L-Glutamate <=> ADP + L-Glutamyl 5-phosphate (R00239, EC 2.7.2.11). Catalysed by glutamate 5-kinase: DNFV4_01374.
(2) L-Glutamyl 5-phosphate => L-Glutamate 5-semialdehyde. L-Glutamate 5-semialdehyde + Orthophosphate + NADP+ <=> L-Glutamyl 5-phosphate + NADPH + H+ (R03313, EC 1.2.1.41). Catalysed by glutamate-5-semialdehyde dehydrogenase: DNFV4_02628, DNFV4_02948.
(3) L-Glutamate 5-semialdehyde <=> (S)-1-Pyrroline-5-carboxylate. L-Glutamate 5-semialdehyde <=> (S)-1-Pyrroline-5-carboxylate + H2O (R03314). Non-enzymatic.
(4) (S)-1-Pyrroline-5-carboxylate <=> L-Proline. L-Proline + NADP+ <=> (S)-1-Pyrroline-5-carboxylate + NADPH + H+ (R01251, EC 1.5.1.2). Catalysed by pyrroline-5-carboxylate reductase: DNFV4_01039, DNFV4_02815.

Reaction sequence 2:
(1) L-Proline => (S)-1-Pyrroline-5-carboxylate. L-Proline + Quinone <=> (S)-1-Pyrroline-5-carboxylate + Hydroquinone (R01253, EC 1.5.5.2). Catalysed by RHH-type transcriptional regulator, proline utilization regulon repressor / proline dehydrogenase / delta 1-pyrroline-5-carboxylate dehydrogenase: DNFV4_02846.
(2) (S)-1-Pyrroline-5-carboxylate <=> L-Glutamate 5-semialdehyde. L-Glutamate 5-semialdehyde <=> (S)-1-Pyrroline-5-carboxylate + H2O (R03314). Non-enzymatic.
(3) L-Glutamate 5-semialdehyde => L-Glutamate. L-Glutamate 5-semialdehyde + NADP+ + H2O <=> L-Glutamate + NADPH + H+ (R13148, EC 1.2.1.88). Catalysed by RHH-type transcriptional regulator, proline utilization regulon repressor / proline dehydrogenase / delta 1-pyrroline-5-carboxylate dehydrogenase: DNFV4_02846.

Further reactions:
  L-Arginine => Agmatine. L-Arginine <=> Agmatine + CO2 (R00566, EC 4.1.1.19). Catalysed by arginine decarboxylase: DNFV4_03919.
  N-Acetylputrescine => N4-Acetylaminobutanal. N-Acetylputrescine + H2O + Oxygen <=> N4-Acetylaminobutanal + Ammonia + Hydrogen peroxide (R04025, EC 1.4.3.4). Catalysed by monoamine oxidase: DNFV4_03791, DNFV4_00142.
  (S)-1-Pyrroline-5-carboxylate <=> L-Proline. L-Proline + NAD+ <=> (S)-1-Pyrroline-5-carboxylate + NADH + H+ (R01248, EC 1.5.1.2). Catalysed by pyrroline-5-carboxylate reductase: DNFV4_01039, DNFV4_02815.
  L-Arginine => L-Ornithine. L-Arginine + 2 H2O <=> L-Ornithine + CO2 + 2 Ammonia (R13308, EC 3.5.3.27). Catalysed by arginine dihydrolase: DNFV4_00826.
  Agmatine => N-Carbamoylputrescine. Agmatine + H2O <=> N-Carbamoylputrescine + Ammonia (R01416, EC 3.5.3.12). Catalysed by agmatine deiminase: DNFV4_02212.
  N-Carbamoylputrescine => Putrescine. N-Carbamoylputrescine + H2O <=> Putrescine + CO2 + Ammonia (R01152, EC 3.5.1.53). Catalysed by N-carbamoylputrescine amidase: DNFV4_02213.
  L-Glutamate 5-semialdehyde => L-Glutamate. L-Glutamate 5-semialdehyde + NAD+ + H2O <=> L-Glutamate + NADH + H+ (R00245, EC 1.2.1.88). Catalysed by RHH-type transcriptional regulator, proline utilization regulon repressor / proline dehydrogenase / delta 1-pyrroline-5-carboxylate dehydrogenase: DNFV4_02846.
  (S)-1-Pyrroline-5-carboxylate => L-Glutamate. (S)-1-Pyrroline-5-carboxylate + NAD+ + 2 H2O <=> L-Glutamate + NADH + H+ (R00707, EC 1.2.1.88). Catalysed by RHH-type transcriptional regulator, proline utilization regulon repressor / proline dehydrogenase / delta 1-pyrroline-5-carboxylate dehydrogenase: DNFV4_02846.
  L-1-Pyrroline-3-hydroxy-5-carboxylate => Hydroxyproline. Hydroxyproline + NAD+ <=> L-1-Pyrroline-3-hydroxy-5-carboxylate + NADH + H+ (R03291, EC 1.5.1.2). Catalysed by pyrroline-5-carboxylate reductase: DNFV4_01039, DNFV4_02815.
  L-1-Pyrroline-3-hydroxy-5-carboxylate => Hydroxyproline. Hydroxyproline + NADP+ <=> L-1-Pyrroline-3-hydroxy-5-carboxylate + NADPH + H+ (R03293, EC 1.5.1.2). Catalysed by pyrroline-5-carboxylate reductase: DNFV4_01039, DNFV4_02815.
  L-4-Hydroxyglutamate semialdehyde => L-erythro-4-Hydroxyglutamate. L-erythro-4-Hydroxyglutamate + NADH + H+ <=> L-4-Hydroxyglutamate semialdehyde + NAD+ + H2O (R05051, EC 1.2.1.88). Catalysed by RHH-type transcriptional regulator, proline utilization regulon repressor / proline dehydrogenase / delta 1-pyrroline-5-carboxylate dehydrogenase: DNFV4_02846.
  L-erythro-4-Hydroxyglutamate => (4R)-4-Hydroxy-2-oxoglutarate. L-erythro-4-Hydroxyglutamate + 2-Oxoglutarate <=> (4R)-4-Hydroxy-2-oxoglutarate + L-Glutamate (R05052, EC 2.6.1.1). Catalysed by aspartate aminotransferase: DNFV4_02917.
  L-erythro-4-Hydroxyglutamate => (4R)-4-Hydroxy-2-oxoglutarate. D-Aspartate + (4R)-4-Hydroxy-2-oxoglutarate <=> Oxaloacetate + L-erythro-4-Hydroxyglutamate (R05053, EC 2.6.1.21). Catalysed by D-alanine transaminase: DNFV4_04124.
  L-1-Pyrroline-3-hydroxy-5-carboxylate => L-erythro-4-Hydroxyglutamate. L-1-Pyrroline-3-hydroxy-5-carboxylate + NAD+ + 2 H2O <=> L-erythro-4-Hydroxyglutamate + NADH + H+ (R04444, EC 1.2.1.88). Catalysed by RHH-type transcriptional regulator, proline utilization regulon repressor / proline dehydrogenase / delta 1-pyrroline-5-carboxylate dehydrogenase: DNFV4_02846.
  L-1-Pyrroline-3-hydroxy-5-carboxylate => L-erythro-4-Hydroxyglutamate. L-1-Pyrroline-3-hydroxy-5-carboxylate + NADP+ + 2 H2O <=> L-erythro-4-Hydroxyglutamate + NADPH + H+ (R04445, EC 1.2.1.88). Catalysed by RHH-type transcriptional regulator, proline utilization regulon repressor / proline dehydrogenase / delta 1-pyrroline-5-carboxylate dehydrogenase: DNFV4_02846.

The pathway described above: Arginine and proline metabolism - Nitrospira tepida
KEGG pathway nti00330
Class: Metabolism > Amino acid metabolism

Modules complete in this genome:
  Proline biosynthesis, glutamate => proline (M00015)
  Proline degradation, proline => glutamate (M00970)
